Organism: Populus trichocarpa
Source: PlantGSEA

Genes (1):
Potri.003G081600

Gene set: KEGG_PLASMINOGEN_ACTIVATOR_INHIBITOR_1_RNA-BINDING_PROTEIN
plasminogen activator inhibitor 1 RNA-binding protein
